Tetrahydrofolylpolyglutamate biosynthesis in Ectocarpus siliculosus

Class: Cofactor biosynthesis. Proteins placed by automatic annotation (unreviewed entries).

Member: tetrahydrofolate synthase (EC 6.3.2.17). Genes: Esi_0018_0114 (D7FNM0)
  (6S)-5,6,7,8-tetrahydrofolyl-(gamma-L-Glu)(n) + L-glutamate + ATP = (6S)-5,6,7,8-tetrahydrofolyl-(gamma-L-Glu)(n+1) + ADP + phosphate + H(+) [RHEA:10580]
